Organism: Spirodela polyrhiza
Source: MapMan bin assignment (PLAZA 5.0)

Genes assigned to this bin (2):
- Spipo10G0002100
- Spipo10G0002200

MapMan bin: RNA biosynthesis > RNA polymerase II-dependent transcription > transcription termination > helicase (SEN1)
Identifier: 15.3.6.1
Parent bin: RNA biosynthesis > RNA polymerase II-dependent transcription > transcription termination
